One subsystem of AGORA2 Erysipelatoclostridium ramosum ERR2221239, a genome-scale metabolic model of Erysipelatoclostridium ramosum ERR2221239, version 2.01: 8 reactions and 5 genes.

- H2O + N6-Acetyl-LL-2,6-diaminoheptanedioate <=> LL-2,6-Diaminoheptanedioate + Acetate in the cytosol. N-acetyl-L,L-diaminopimelate deacetylase (EC 3.5.1.47), encoded by ERR2221239.contigs.RAST.CDS.2183 or ERR2221239.contigs.RAST.CDS.199. MetaNetX MNXR6536.
- LL-2,6-Diaminoheptanedioate <=> meso-2,6-Diaminoheptanedioate in the cytosol. diaminopimelate epimerase (EC 5.1.1.7), encoded by ERR2221239.contigs.RAST.CDS.2181. MetaNetX MNXR1432.
- meso-2,6-Diaminoheptanedioate + H+ => CO2 + L-lysine in the cytosol. diaminopimelate decarboxylase (EC 4.1.1.20), encoded by ERR2221239.contigs.RAST.CDS.2518. MetaNetX MNXR1430.
- H+ + L-lysine => 1,5-Diaminopentane + CO2 in the cytosol. lysine decarboxylase (EC 4.1.1.18), encoded by ERR2221239.contigs.RAST.CDS.1470. MetaNetX MNXR3346.
- L-Aspartate 4-semialdehyde + Pyruvate => 2,3-Dihydrodipicolinate + 2 H2O + H+ in the cytosol. dihydrodipicolinate synthase (EC 4.3.3.7), no gene assigned. MetaNetX MNXR1557.
- 2,3-Dihydrodipicolinate + H+ + NADPH => NADP+ + 2,3,4,5-Tetrahydrodipicolinate in the cytosol. dihydrodipicolinate reductase (NADPH) (EC 1.3.1.26), no gene assigned. MetaNetX MNXR1556.
- H2O + H+ + 2,3,4,5-Tetrahydrodipicolinate => L-2-Amino-6-oxopimelate in the cytosol. 2,3,4,5-Tetrahydrodipicolinate conversion to L-2-Amino-6-oxopimelate (spontaneous), no gene assigned.
- L-2-Amino-6-oxopimelate => H2O + H+ + 2,3,4,5-Tetrahydrodipicolinate in the cytosol. L-2-Amino-6-oxopimelate conversion to 2,3,4,5-Tetrahydrodipicolinate (spontaneous), no gene assigned. MetaNetX MNXR15641.

Genes: ERR2221239.contigs.RAST.CDS.2183, ERR2221239.contigs.RAST.CDS.199, ERR2221239.contigs.RAST.CDS.2518, ERR2221239.contigs.RAST.CDS.2181, ERR2221239.contigs.RAST.CDS.1470

Subsystem: Lysine metabolism